Bacterial invasion of epithelial cells - Solenopsis invicta (red fire ant)
KEGG pathway soc05100
Organism: Solenopsis invicta (red fire ant) (Eukaryotes > Animals > Insects > Hymenoptera)
Projected from a reference pathway through KEGG orthologs, so not all of it need apply to this organism.
Class: Human Diseases > Infectious disease: bacterial

Interactions and regulation (reference wiring, genes placed by orthology)
  105196971 [CTNNB1] is linked to alpha-Cat (relation type not given).
  Src64B activates Fak.
  mys/105205019 [ITGB1] activates Ilk.
  Ilk phosphorylates Pax.
  Pax activates Arp1 group (Arp1, 105201514 [ACTB_G1], 105205812 [ACTB_G1], 105205816 [ACTB_G1], 105205817 [ACTB_G1]).
  Pi3K21B/Pi3K92E activates 105202615 [CDC42].
  105202615 [CDC42] activates 105205055 [WASL].
  105205055 [WASL] activates Arp2 group (Arp2, Arp3, Arpc5, Arpc4, Arpc3A, Arpc1, Arpc2, 105202419 [ACTR2]).
  Arp2 group activates Arp1 group.
  Crk activates mbc.
  mbc activates Mtl/Rac1/105192980 [RAC1].
  Ced-12 activates mbc.
  Rho1 activates Arp1 group.
  Vinc activates Arp1 group.

Genes
  105196971: armadillo segment polarity protein isoform X1 [K02105]
  alpha-Cat (105199337): catenin alpha isoform X4 [K05691]
  Pi3K21B (105195470): uncharacterized protein LOC105195470 isoform X1 [K02649]
  Pi3K92E (105205485): phosphatidylinositol 4,5-bisphosphate 3-kinase catalytic subunit delta isoform [K00922; EC 2.7.1.153]
  Crk (105201164): adapter molecule Crk isoform X2 [K04438]
  mbc (105194703): dedicator of cytokinesis protein 1 isoform X1 [K13708]
  105202615: cdc42 homolog [K04393]
  105192980: ras-like GTP-binding protein RhoL isoform X1 [K04392]
  Mtl (105201154): ras-related C3 botulinum toxin substrate 1 [K04392]
  Rac1 (105205509): ras-related protein Rac1 isoform X2 [K04392]
  105205055: neural Wiskott-Aldrich syndrome protein [K23612]
  Arp2 (105202292): actin-related protein 2 isoform X1 [K17260]
  105202419: uncharacterized protein LOC105202419 [K17260]
  Arp3 (105199280): actin-related protein 3 [K18584]
  Arpc1 (105205943): actin-related protein 2/3 complex subunit 1A-A [K05757]
  Arpc2 (105202376): probable actin-related protein 2/3 complex subunit 2 [K05758]
  Arpc3A (105199998): actin-related protein 2/3 complex subunit 3 isoform X1 [K05756]
  Arpc4 (105201503): actin-related protein 2/3 complex subunit 4 [K05755]
  Arpc5 (105208215): actin-related protein 2/3 complex subunit 5 [K05754]
  105201514: actin, clone 403 [K05692]
  Arp1 (105205810): actin-5C [K05692]
  105205812: actin-5, muscle-specific [K05692]
  105205816: actin, muscle [K05692]
  105205817: actin-5, muscle-specific [K05692]
  Septin1 (105197428): septin-1 [K16942]
  Septin2 (105196453): septin-2 [K16939]
  Cbl (105202310): E3 ubiquitin-protein ligase CBL isoform X1 [K04707; EC 2.3.2.27]
  Shc (105193309): SHC-transforming protein 1 [K06279]
  shi (105201830): dynamin isoform X8 [K01528; EC 3.6.5.5]
  Chc (105195736): clathrin heavy chain [K04646]
  105194358: caveolin-3 isoform X1 [K12959]
  Src64B (105197191): LOW QUALITY PROTEIN: tyrosine-protein kinase Src64B [K05704; EC 2.7.10.2]
  Fak (105205797): uncharacterized protein LOC105205797 isoform X3 [K05725; EC 2.7.10.2]
  Pax (105203976): leupaxin isoform X2 [K05760]
  mys (105202258): integrin beta-PS isoform X1 [K05719]
  105205019: integrin beta-PS [K05719]
  Ilk (105200508): integrin-linked protein kinase homolog pat-4 [K06272; EC 2.7.11.1]
  PolZ2 (105193651): mitotic spindle assembly checkpoint protein MAD2B [K13728]
  Ced-12 (105205683): engulfment and cell motility protein 1 [K12366]
  Rho1 (105199785): ras-like GTP-binding protein Rho1 isoform X2 [K04513]
  Vinc (105197325): vinculin isoform X1 [K05700]
